Organism: Micromonospora pattaloongensis. Proteins placed by automatic annotation (unreviewed entries).

Sub-pathway: 5-oxo-4,5-dihydro-2-furylacetate from catechol
Step 3 of 3: muconolactone Delta-isomerase (EC 5.3.3.4). Genes: SAMN05444365_1097 (A0A1H3RQQ1)
  (S)-muconolactone = (4,5-dihydro-5-oxofuran-2-yl)-acetate [RHEA:12348]

Pathway: beta-ketoadipate pathway (aromatic compound metabolism) in Micromonospora pattaloongensis.
